EMBL GEMs Vibrio ostreicida UCD KL16: Tyrosine, Tryptophan, and Phenylalanine Metabolism
Organism: Vibrio ostreicida UCD KL16
20 reactions and 21 genes.
The model file names no subsystems; reactions are grouped by the subsystem or pathway that their identifiers have in BiGG, VMH, KEGG or MetaCyc, so a group may be only a fragment of its pathway.

1. 3-deoxy-D-arabino-heptulosonate 7-phosphate synthetase (DDPA), EC 2.5.1.54
   D-Erythrose 4-phosphate + H2O + Phosphoenolpyruvate => 2-Dehydro-3-deoxy-D-arabino-heptonate 7-phosphate + Phosphate  (cytosol)
   Genes: WP_076588072.1 or WP_076589650.1 or WP_076590097.1

2. 3-dehydroquinate synthase (DHQS), EC 4.2.3.4
   2-Dehydro-3-deoxy-D-arabino-heptonate 7-phosphate => 3-Dehydroquinate + Phosphate  (cytosol)
   Genes: WP_076588930.1

3. 3-dehydroquinate dehydratase, irreversible (DHQTi), EC 4.2.1.10
   3-Dehydroquinate => 3-Dehydroshikimate + H2O  (cytosol)
   Genes: WP_076589885.1

4. Shikimate dehydrogenase (SHK3Dr), EC 1.1.1.282
   3-Dehydroshikimate + H+ + NADPH <=> NADP+ + Shikimate  (cytosol)
   Genes: WP_076590446.1

5. Shikimate kinase (SHKK), EC 2.7.1.71
   ATP + Shikimate => ADP + H+ + Shikimate 5-phosphate  (cytosol)
   Genes: WP_076588931.1

6. 3-phosphoshikimate 1-carboxyvinyltransferase (PSCVT), EC 2.5.1.19
   Phosphoenolpyruvate + Shikimate 5-phosphate <=> 5-O-(1-Carboxyvinyl)-3-phosphoshikimate + Phosphate  (cytosol)
   Genes: WP_076587204.1

7. Chorismate synthase (CHORS), EC 4.2.3.5
   5-O-(1-Carboxyvinyl)-3-phosphoshikimate => Chorismate + Phosphate  (cytosol)
   Genes: WP_076585495.1

8. Anthranilate synthase (ANS), EC 4.1.3.27
   Chorismate + L-Glutamine => Anthranilate + L-Glutamate + H+ + Pyruvate  (cytosol)
   Genes: WP_076584857.1 and WP_076584861.1

9. Anthranilate phosphoribosyltransferase (ANPRT), EC 2.4.2.18
   Anthranilate + 5-Phospho-alpha-D-ribose 1-diphosphate => Diphosphate + N-(5-Phospho-D-ribosyl)anthranilate  (cytosol)
   Genes: WP_076584861.1

10. Phosphoribosylanthranilate isomerase (irreversible) (PRAIi), EC 5.3.1.24
   N-(5-Phospho-D-ribosyl)anthranilate => 1-(2-Carboxyphenylamino)-1-deoxy-D-ribulose 5-phosphate  (cytosol)
   Genes: WP_076584863.1

11. Indole-3-glycerol-phosphate synthase (IGPS), EC 4.1.1.48
   1-(2-Carboxyphenylamino)-1-deoxy-D-ribulose 5-phosphate + H+ => C'-(3-Indolyl)-glycerol 3-phosphate + CO2 + H2O  (cytosol)
   Genes: WP_076584863.1

12. Tryptophan synthase (indoleglycerol phosphate) (TRPS1), EC 4.2.1.20
   C'-(3-Indolyl)-glycerol 3-phosphate + L-Serine => Glyceraldehyde 3-phosphate + H2O + L-Tryptophan  (cytosol)
   Genes: WP_076584865.1 and WP_076584867.1

13. Tryptophanase (L-tryptophan) (TRPAS2), EC 4.1.99.1
   H2O + L-Tryptophan <=> Indole + Ammonium + Pyruvate  (cytosol)
   Genes: WP_076588104.1

14. Tryptophan synthase (indole) (TRPS2), EC 4.2.1.20
   Indole + L-Serine => H2O + L-Tryptophan  (cytosol)
   Genes: WP_076584865.1 and WP_076584867.1

15. Tryptophan synthase (indoleglycerol phosphate) (TRPS3), EC 4.2.1.20
   C'-(3-Indolyl)-glycerol 3-phosphate => Glyceraldehyde 3-phosphate + Indole  (cytosol)
   Genes: WP_076584865.1 and WP_076584867.1

16. Phenylalanine transaminase (PHETA1), EC 2.6.1.9
   2-Oxoglutarate + L-Phenylalanine <=> L-Glutamate + Phenylpyruvate  (cytosol)
   Genes: WP_076584813.1 or WP_076589175.1 or WP_076590180.1 or WP_076590469.1

17. Tyrosine transaminase (TYRTA), EC 2.6.1.1, 2.6.1.5, 2.6.1.57
   2-Oxoglutarate + L-Tyrosine <=> 3-(4-Hydroxyphenyl)pyruvate + L-Glutamate  (cytosol)
   Genes: WP_076584813.1 or WP_076589175.1 or WP_076590180.1

18. Chorismate mutase (CHORM), EC 5.4.99.5
   Chorismate => Prephenate  (cytosol)
   Genes: WP_076590098.1 or WP_076590106.1

19. Prephenate dehydrogenase (PPND), EC 1.3.1.12
   NAD+ + Prephenate => 3-(4-Hydroxyphenyl)pyruvate + CO2 + NADH  (cytosol)
   Genes: WP_076590098.1

20. Prephenate dehydratase (PPNDH), EC 4.2.1.91
   H+ + Prephenate => CO2 + H2O + Phenylpyruvate  (cytosol)
   Genes: WP_076590106.1